Pyrimidine catabolism in Prevotella bryantii B14
Subsystem of AGORA2 Prevotella bryantii B14, a genome-scale metabolic model of Prevotella bryantii B14, version 2.01. It holds 13 reactions and 13 genes.
Reactions are grouped by the subsystem they have in other AGORA2 strains.

1. dCMP deaminase irreversible
   dCMP + H2O + H+ -> dUMP + Ammonium  (cytoplasm)
   Genes: g.3220.peg.1557

2. 5-Nucleotidase (dUMP), EC 3.1.3.5, 3.1.3.89
   dUMP + H2O -> Deoxyuridine + phosphate  (cytoplasm)
   Genes: g.3220.peg.1182 or g.3220.peg.908 or g.3220.peg.1767 or g.3220.peg.2862 or g.3220.peg.691

3. dCTP aminohydrolase (dUMP-forming)
   dCTP + 2 H2O -> dUMP + Ammonium + Diphosphate  (cytoplasm)
   Genes: g.3220.peg.1404

4. NAD dependent dihydoorotic acid dehydrogenase
   (S)-dihydroorotate + NAD+ -> H+ + NADH + Orotate  (cytoplasm)
   Genes: 752555.5.2390_10.peg or 752555.5.2391_11.peg

5. Dihydrouracil Dehydrogenase (NADP), EC 1.3.1.2
   5,6-dihydrouracil + NADP+ <-> H+ + NADPH + uracil  (cytoplasm)
   Genes: g.3220.peg.1105

6. Dihydrothymin Dehydrogenase (NADP), EC 1.3.1.2
   5,6-dihydrothymine + NADP+ <-> H+ + NADPH + Thymine  (cytoplasm)
   Genes: g.3220.peg.1105

7. DUTP Diphosphatase, EC 3.6.1.-, 3.6.1.23, 3.6.1.9
   dUTP + H2O -> dUMP + H+ + Diphosphate  (cytoplasm)
   Genes: g.3220.peg.2847 or g.3220.peg.853

8. 5-Nucleotidase (UMP), EC 3.1.3.5
   H2O + UMP -> phosphate + Uridine  (cytoplasm)
   Genes: g.3220.peg.1182 or g.3220.peg.1767 or g.3220.peg.908 or g.3220.peg.2862

9. 5-Nucleotidase (dCMP), EC 3.1.3.5, 3.1.3.89
   dCMP + H2O -> Deoxycytidine + phosphate  (cytoplasm)
   Genes: g.3220.peg.908 or g.3220.peg.1767 or g.3220.peg.2862 or g.3220.peg.1182

10. Deoxycytidine Deaminase, EC 3.5.4.5
   Deoxycytidine + H2O + H+ -> Deoxyuridine + Ammonium  (cytoplasm)
   Genes: g.3220.peg.1404 or g.3220.peg.1609

11. 5-Nucleotidase (CMP), EC 3.1.3.5, 3.1.3.91
   CMP + H2O -> Cytidine + phosphate  (cytoplasm)
   Genes: g.3220.peg.2862 or g.3220.peg.1767 or g.3220.peg.908 or g.3220.peg.1182

12. Cytidine Deaminase, EC 3.5.4.5
   Cytidine + H2O + H+ -> Ammonium + Uridine  (cytoplasm)
   Genes: g.3220.peg.1404 or g.3220.peg.1609

13. 5-Nucleotidase (dTMP), EC 3.1.3.35, 3.1.3.5, 3.1.3.89
   dTMP + H2O -> phosphate + Thymidine  (cytoplasm)
   Genes: g.3220.peg.908 or g.3220.peg.1767 or g.3220.peg.2862 or g.3220.peg.1182

Genes: g.3220.peg.1404, g.3220.peg.1609, g.3220.peg.1557, 752555.5.2390_10.peg, 752555.5.2391_11.peg, g.3220.peg.1105, g.3220.peg.2847, g.3220.peg.853, g.3220.peg.1182, g.3220.peg.908, g.3220.peg.1767, g.3220.peg.2862, g.3220.peg.691